Target: Hipk2
Organism: Mus musculus (translated from human by orthology)
Evidence: text mining, prediction, high-throughput screens or automatic expansion of pathway diagrams; not curated as such by hand
Identifier: Q9QZR5
Protein name: Homeodomain-interacting protein kinase 2

Text-mined or predicted regulation:
- Dyrk2 (Dual specificity tyrosine-phosphorylation-regulated kinase 2) acts on Hipk2 [REACH; PMID 23555634]
- Hif1a (Hypoxia-inducible factor 1-alpha) induces transcription of Hipk2 [ExTRI, PAZAR, DoRothEA confidence D; PMID 19046997, 19128456, 19714248]
- Cebpb (CCAAT/enhancer-binding protein beta) induces transcription of Hipk2 [ExTRI; PMID 23782693]
- Pax6 (Paired box protein Pax-6) induces transcription of Hipk2 [ExTRI; PMID 17374606]
- Pdx1 (Pancreas/duodenum homeobox protein 1) induces transcription of Hipk2 [ExTRI, ReMap, DoRothEA confidence D; PMID 18772243]
- Pou4f1 (POU domain, class 4, transcription factor 1) induces transcription of Hipk2 [ExTRI; PMID 21928122]
- Transcription factors without a cited paper, each regulates transcription of Hipk2: Ar, Atf3, Batf, Clock, Ebf1, Epas1, Mafb, Mef2a, Mef2c, Nfkb1, Nfkb2, Nr2f6, Pgr, Rbpj, Relb, Runx3, Terf1, Yy1 [ReMap, DoRothEA confidence D]; Cebpa, Hnf4a [PAZAR, ReMap, DoRothEA confidence B]; Ctcf, Ets1, Fos, Foxa1, Gata2, Gata3, Mitf, Prdm14, Runx1, Sox2, Spi1, Stat1, Tal1, Tfap2c [PAZAR, DoRothEA confidence D]; Egr1 [HOCOMOCO, PAZAR, DoRothEA confidence C]; Esr2 [ARACNe-GTEx, ReMap, DoRothEA confidence C]; Srf [ENCODE-proximal]
- Phosphorylation at Ser36 by Hipk2 [REACH; PMID 25482067]
- Phosphorylation at Ser46 by Dyrk2 [REACH; PMID 23555634]; Tp53 [RLIMS-P; PMID 27901482]
- Phosphorylation at Tyr361 by Abl1 [REACH; PMID 26546517]
- Phosphorylation at Thr566 by Hipk2 [RLIMS-P; PMID 28060750]